7-cyano-7-deazaguanine biosynthesis in Phytohabitans flavus

Class: Purine metabolism. Proteins placed by automatic annotation (unreviewed entries).

Member: 6-carboxytetrahydropterin synthase (EC 4.1.2.50). Genes: Pflav_025300 (A0A6F8XQM1)
  7,8-dihydroneopterin 3'-triphosphate + H2O = 6-carboxy-5,6,7,8-tetrahydropterin + triphosphate + acetaldehyde + 2 H(+) [RHEA:27966]
